Menaquinone biosynthesis in Neisseria sicca ATCC 29256

Class: Quinol/quinone metabolism. Proteins placed by automatic annotation (unreviewed entries).

Sub-pathway: menaquinol from 1,4-dihydroxy-2-naphthoate
Step 2 of 2: demethylmenaquinone methyltransferase (EC 2.1.1.163); 2-methoxy-6-polyprenyl-1,4-benzoquinol methylase (EC 2.1.1.201). Genes: ubiE (NEISICOT_02641, C6M7X6)
  a 2-demethylmenaquinol + S-adenosyl-L-methionine = a menaquinol + S-adenosyl-L-homocysteine + H(+) [RHEA:42640]
  a 2-methoxy-6-(all-trans-polyprenyl)benzene-1,4-diol + S-adenosyl-L-methionine = a 5-methoxy-2-methyl-3-(all-trans-polyprenyl)benzene-1,4-diol + S-adenosyl-L-homocysteine + H(+) [RHEA:28286]
